NAD(+) biosynthesis in Actinoplanes utahensis

Class: Cofactor biosynthesis. Proteins placed by automatic annotation (unreviewed entries).

Sub-pathway: iminoaspartate from L-aspartate (oxidase route)
Step 1 of 1: L-aspartate oxidase (EC 1.4.3.16). Genes: MB27_38880 (A0A0A6UDS0)
  L-aspartate + O2 = iminosuccinate + H2O2 [RHEA:25876]

Sub-pathway: nicotinate D-ribonucleotide from nicotinate
Step 1 of 1: nicotinate phosphoribosyltransferase (EC 6.3.4.21). Genes: MB27_01755 (A0A0A6UU17)
  5-phospho-alpha-D-ribose 1-diphosphate + nicotinate + ATP + H2O = nicotinate beta-D-ribonucleotide + ADP + phosphate + diphosphate [RHEA:36163]

Sub-pathway: quinolinate from L-kynurenine
Step 2 of 3: kynureninase (EC 3.7.1.3). Genes: MB27_05750 (A0A0A6USE9)
  L-kynurenine + H2O = anthranilate + L-alanine + H(+) [RHEA:16813]
  3-hydroxy-L-kynurenine + H2O = 3-hydroxyanthranilate + L-alanine + H(+) [RHEA:25143]

Sub-pathway: quinolinate from iminoaspartate
Step 1 of 1: quinolinate synthase (EC 2.5.1.72). Genes: nadA (MB27_16620, A0A0A6X940)
  iminosuccinate + dihydroxyacetone phosphate = quinolinate + phosphate + 2 H2O + H(+) [RHEA:25888]

Sub-pathway: nicotinate D-ribonucleotide from quinolinate
Step 1 of 1: nicotinate-nucleotide diphosphorylase (carboxylating) (EC 2.4.2.19). Genes: MB27_38885 (A0A0A6WYG3)
  nicotinate beta-D-ribonucleotide + CO2 + diphosphate = quinolinate + 5-phospho-alpha-D-ribose 1-diphosphate + 2 H(+) [RHEA:12733]

Sub-pathway: deamido-NAD(+) from nicotinate D-ribonucleotide
Step 1 of 1: nicotinate-nucleotide adenylyltransferase (EC 2.7.7.18). Genes: nadD (MB27_19510, A0A0A6UKU0)
  nicotinate beta-D-ribonucleotide + ATP + H(+) = deamido-NAD(+) + diphosphate [RHEA:22860]

Sub-pathway: NAD(+) from deamido-NAD(+) (L-Gln route)
Step 1 of 1: NAD(+) synthase (glutamine-hydrolyzing) (EC 6.3.5.1). Genes: nadE (MB27_16305, A0A0A6UKB4)
  deamido-NAD(+) + L-glutamine + ATP + H2O = L-glutamate + AMP + diphosphate + NAD(+) + H(+) [RHEA:24384]

Sub-pathway: NAD(+) from deamido-NAD(+) (ammonia route)
Step 1 of 1: NAD(+) synthase (EC 6.3.1.5). Genes: nadE (MB27_42575, A0A0A6UCJ5)
  deamido-NAD(+) + NH4(+) + ATP = AMP + diphosphate + NAD(+) + H(+) [RHEA:21188]
